Taurine and hypotaurine metabolism - Sphingomonas nostoxanthinifaciens
KEGG pathway snos00430
Organism: Sphingomonas nostoxanthinifaciens (Prokaryotes > Bacteria > Alphaproteobacteria > Sphingomonas)
The steps and any description are KEGG's general ones. This genome's genes are matched to them by orthology.
Class: Metabolism > Metabolism of other amino acids

Reactions
  Acetyl phosphate <=> Acetate. ATP + Acetate <=> ADP + Acetyl phosphate (R00315, EC 2.7.2.1). Catalysed by acetate kinase: K8P63_11730.
  L-Glutamate => 2-Oxoglutarate. L-Glutamate + NAD+ + H2O <=> 2-Oxoglutarate + Ammonia + NADH + H+ (R00243, EC 1.4.1.2). Catalysed by glutamate dehydrogenase: K8P63_18325.
  Taurine => 5-L-Glutamyl-taurine. (5-L-Glutamyl)-peptide + Taurine <=> Peptide + 5-L-Glutamyl-taurine (R01687, EC 2.3.2.2). Catalysed by gamma-glutamyltranspeptidase / glutathione hydrolase: K8P63_06690, ggt (K8P63_06825), K8P63_11205, K8P63_13735, K8P63_15520, K8P63_20145.
  L-Alanine <=> Pyruvate. L-Alanine + NAD+ + H2O <=> Pyruvate + Ammonia + NADH + H+ (R00396, EC 1.4.1.1). Catalysed by alanine dehydrogenase: ald (K8P63_09645).

Compounds on the reference map, across all species
Pyruvate; Acetyl-CoA; L-Glutamate; 2-Oxoglutarate; Acetate; L-Alanine; Acetaldehyde; Sulfite; L-Cysteine; Acetyl phosphate; Taurine; L-Cysteate; Hypotaurine; Sulfoacetaldehyde; 3-Sulfino-L-alanine; Cysteamine; Taurocyamine; N-Phosphotaurocyamine; Taurocholate; 2-Hydroxyethanesulfonate; 5-L-Glutamyl-taurine; Aminoacetaldehyde; Sulfoacetate; Sulfoacetyl-CoA

Related pathways
  Cysteine and methionine metabolism; Cyanoamino acid metabolism; Glutathione metabolism; Pyruvate metabolism; Sulfur metabolism
